(R)-pantothenate biosynthesis in Paracoccus limosus

Class: Cofactor biosynthesis. Proteins placed by automatic annotation (unreviewed entries).

Sub-pathway: (R)-pantoate from 3-methyl-2-oxobutanoate
Step 1 of 2: 3-methyl-2-oxobutanoate hydroxymethyltransferase (EC 2.1.2.11). Genes: panB (GL279_05455, A0A844H3B0)
  (6R)-5,10-methylene-5,6,7,8-tetrahydrofolate + 3-methyl-2-oxobutanoate + H2O = 2-dehydropantoate + (6S)-5,6,7,8-tetrahydrofolate [RHEA:11824]
Step 2 of 2: 2-dehydropantoate 2-reductase (EC 1.1.1.169). Genes: GL279_16675 (A0A844H933)
  (R)-pantoate + NADP(+) = 2-dehydropantoate + NADPH + H(+) [RHEA:16233]

Sub-pathway: (R)-pantothenate from (R)-pantoate and beta-alanine
Step 1 of 1: pantoate--beta-alanine ligase (AMP-forming) (EC 6.3.2.1). Genes: panC (GL279_05450, A0A844H3E0)
  (R)-pantoate + beta-alanine + ATP = (R)-pantothenate + AMP + diphosphate + H(+) [RHEA:10912]
